Peptidoglycan biosynthesis in Sphingobium scionense

Class: Cell wall biogenesis. Proteins placed by automatic annotation (unreviewed entries).

Member: D-alanine--D-alanine ligase (EC 6.3.2.4). Genes: ddl (GGQ90_001686, A0A7W6LQU9)
  2 D-alanine + ATP = D-alanyl-D-alanine + ADP + phosphate + H(+) [RHEA:11224]
Member: UDP-N-acetylmuramate dehydrogenase (EC 1.3.1.98). Genes: murB (GGQ90_001687, A0A7W6LP31)
  UDP-N-acetyl-alpha-D-muramate + NADP(+) = UDP-N-acetyl-3-O-(1-carboxyvinyl)-alpha-D-glucosamine + NADPH + H(+) [RHEA:12248]
Member: glutamate racemase (EC 5.1.1.3). Genes: murI (GGQ90_000936, A0A7W6LMQ3)
  L-glutamate = D-glutamate [RHEA:12813]
Member: UDP-N-acetylmuramoyl-L-alanine--D-glutamate ligase (EC 6.3.2.9). Genes: murD (GGQ90_001693, A0A7W6PWH6)
  UDP-N-acetyl-alpha-D-muramoyl-L-alanine + D-glutamate + ATP = UDP-N-acetyl-alpha-D-muramoyl-L-alanyl-D-glutamate + ADP + phosphate + H(+) [RHEA:16429]
Member: UDP-N-acetylglucosamine 1-carboxyvinyltransferase (EC 2.5.1.7). Genes: murA (GGQ90_000347, A0A7W6PU10)
  phosphoenolpyruvate + UDP-N-acetyl-alpha-D-glucosamine = UDP-N-acetyl-3-O-(1-carboxyvinyl)-alpha-D-glucosamine + phosphate [RHEA:18681]
Member: UDP-N-acetylmuramate--L-alanine ligase (EC 6.3.2.8). Genes: murC (GGQ90_001689, A0A7W6LRB5)
  UDP-N-acetyl-alpha-D-muramate + L-alanine + ATP = UDP-N-acetyl-alpha-D-muramoyl-L-alanine + ADP + phosphate + H(+) [RHEA:23372]
Member: UDP-N-acetylmuramoyl-L-alanyl-D-glutamate--2,6-diaminopimelate ligase (EC 6.3.2.13). Genes: murE (GGQ90_001696, A0A7W6LP45)
  UDP-N-acetyl-alpha-D-muramoyl-L-alanyl-D-glutamate + meso-2,6-diaminopimelate + ATP = UDP-N-acetyl-alpha-D-muramoyl-L-alanyl-gamma-D-glutamyl-meso-2,6-diaminopimelate + ADP + phosphate + H(+) [RHEA:23676]
Member: peptidoglycan glycosyltransferase (EC 2.4.99.28). Genes: mtgA (GGQ90_000741, A0A7W6LMB8), GGQ90_001181 (A0A7W6LN49), mrdB (GGQ90_001212, A0A7W6LNF3), GGQ90_001560 (A0A7W6LNU6), GGQ90_003679 (A0A7W6LSW4)
  [GlcNAc-(1->4)-Mur2Ac(oyl-L-Ala-gamma-D-Glu-L-Lys-D-Ala-D-Ala)](n)-di-trans,octa-cis-undecaprenyl diphosphate + beta-D-GlcNAc-(1->4)-Mur2Ac(oyl-L-Ala-gamma-D-Glu-L-Lys-D-Ala-D-Ala)-di-trans,octa-cis-undecaprenyl diphosphate = [GlcNAc-(1->4)-Mur2Ac(oyl-L-Ala-gamma-D-Glu-L-Lys-D-Ala-D-Ala)](n+1)-di-trans,octa-cis-undecaprenyl diphosphate + di-trans,octa-cis-undecaprenyl diphosphate + H(+) [RHEA:23708]
Member: UDP-N-acetylmuramoyl-tripeptide--D-alanyl-D-alanine ligase (EC 6.3.2.10). Genes: murF (GGQ90_001695, A0A7W6LPQ6)
  D-alanyl-D-alanine + UDP-N-acetyl-alpha-D-muramoyl-L-alanyl-gamma-D-glutamyl-meso-2,6-diaminopimelate + ATP = UDP-N-acetyl-alpha-D-muramoyl-L-alanyl-gamma-D-glutamyl-meso-2,6-diaminopimeloyl-D-alanyl-D-alanine + ADP + phosphate + H(+) [RHEA:28374]
Member: phospho-N-acetylmuramoyl-pentapeptide-transferase (EC 2.7.8.13). Genes: mraY (GGQ90_001694, A0A7W6LP54)
  UDP-N-acetyl-alpha-D-muramoyl-L-alanyl-gamma-D-glutamyl-meso-2,6-diaminopimeloyl-D-alanyl-D-alanine + di-trans,octa-cis-undecaprenyl phosphate = di-trans,octa-cis-undecaprenyl diphospho-N-acetyl-alpha-D-muramoyl-L-alanyl-D-glutamyl-meso-2,6-diaminopimeloyl-D-alanyl-D-alanine + UMP [RHEA:28386]
Member: undecaprenyldiphospho-muramoylpentapeptide beta-N-acetylglucosaminyltransferase (EC 2.4.1.227). Genes: murG (GGQ90_001691, A0A7W6PUR1)
  di-trans,octa-cis-undecaprenyl diphospho-N-acetyl-alpha-D-muramoyl-L-alanyl-D-glutamyl-meso-2,6-diaminopimeloyl-D-alanyl-D-alanine + UDP-N-acetyl-alpha-D-glucosamine = di-trans,octa-cis-undecaprenyl diphospho-[N-acetyl-alpha-D-glucosaminyl-(1->4)]-N-acetyl-alpha-D-muramoyl-L-alanyl-D-glutamyl-meso-2,6-diaminopimeloyl-D-alanyl-D-alanine + UDP + H(+) [RHEA:31227]
Other members. Genes: GGQ90_000488 (A0A7W6LLU2), GGQ90_000564 (A0A7W6LM04), GGQ90_000827 (A0A7W6LMD8), GGQ90_000299 (A0A7W6LNV7), GGQ90_000676 (A0A7W6LPG7), murJ (GGQ90_002322, A0A7W6LQA0), GGQ90_003073 (A0A7W6LSE8), GGQ90_003630 (A0A7W6LSQ7), GGQ90_003742 (A0A7W6LT15), GGQ90_003743 (A0A7W6LT27), GGQ90_004264 (A0A7W6LU31)
